Tetrahydrofolate biosynthesis in Leptospira interrogans serovar Lai str. 56601

Class: Cofactor biosynthesis. Proteins placed by automatic annotation (unreviewed entries).

Sub-pathway: 7,8-dihydrofolate from 2-amino-4-hydroxy-6-hydroxymethyl-7,8-dihydropteridine diphosphate and 4-aminobenzoate
Step 1 of 2: dihydropteroate synthase (EC 2.5.1.15). Genes: folP (LA_0057, Q8F9Y0)
  (7,8-dihydropterin-6-yl)methyl diphosphate + 4-aminobenzoate = 7,8-dihydropteroate + diphosphate [RHEA:19949]

Not placed at a step:
Other members. Genes: folK (LA_3959, Q8EZ97)
